A KEGG organism pathway
Organism: Ruditapes philippinarum (Manila clam) (Eukaryotes > Animals > other Protostomes > Mollusks)
Derived from the reference map by orthology, which does not show that the pathway is active here.

## Reactions
  UDP-alpha-D-galactose + Procollagen 5-hydroxy-L-lysine <=> UDP + 5-(D-Galactosyloxy)-L-lysine-procollagen (R03380, EC 2.4.1.50). Catalysed by collagen beta-1,O-galactosyltransferase: 132755660; lysyl hydroxylase/galactosyltransferase/glucosyltransferase: 132724076, 132737997, 132738885.
  UDP-glucose + 5-(D-Galactosyloxy)-L-lysine-procollagen <=> UDP + 1,2-D-Glucosyl-5-D-(galactosyloxy)-L-lysine-procollagen (R04491, EC 2.4.1.66). Catalysed by lysyl hydroxylase/galactosyltransferase/glucosyltransferase: 132724076, 132737997, 132738885.
  UDP-N-acetyl-D-galactosamine + [Protein]-L-serine <=> UDP + Tn antigen (R05907, EC 2.4.1.41). Catalysed by polypeptide N-acetylgalactosaminyltransferase: 132714003, 132722073, 132725340, 132725697, 132727736, 132727892, 132728586, 132728843, 132730496, 132730864, 132730911, 132730912, 132732660, 132734730, 132737613, 132737864, 132738012, 132738146, 132740488, 132741041, 132745129, 132748371, 132754778, 132754978, 132757928.
  UDP-D-galactose + Tn antigen <=> UDP + Thomsen-Friedenreich antigen (R05908, EC 2.4.1.122). Catalysed by glycoprotein-N-acetylgalactosamine 3-beta-galactosyltransferase: 132721385, 132722116, 132724492, 132726540, 132726760, 132727791, 132727792, 132738782, 132746781, 132746847, 132747164, 132747167, 132754916.
  Dolichyl phosphate D-mannose + [Protein]-L-serine <=> Dolichyl phosphate + G13027 (R07620, EC 2.4.1.109). Catalysed by dolichyl-phosphate-mannose-protein mannosyltransferase: 132737294, 132744535.
  UDP-D-xylose + G13051 <=> UDP + G03532 (R09290, EC 2.4.2.42). Catalysed by UDP-D-xylose:beta-D-glucoside alpha-1,3-D-xylosyltransferase: 132746910.
  GDP-L-fucose + [Protein]-L-serine <=> GDP + G13052 (R09295, EC 2.4.1.221). Catalysed by peptide-O-fucosyltransferase: 132745349, 132746314, 132747719, 132749276.
  UDP-N-acetyl-D-glucosamine + G13052 <=> UDP + G13053 (R09296, EC 2.4.1.222). Catalysed by fringe: 132748108.
  UDP-D-galactose + G13053 <=> UDP + G13054 (R09299, EC 2.4.1.-). Catalysed by beta-1,4-galactosyltransferase 1: 132713197, 132719020; beta-1,4-galactosyltransferase 2: 132731524; beta-1,4-galactosyltransferase 3: 132725497, 132735778, 132754194.
  UDP-N-acetyl-D-glucosamine + [Protein]-L-serine <=> UDP + G12573 (R09304, EC 2.4.1.255). Catalysed by protein O-GlcNAc transferase: 132754391, 132754392; EGF domain-specific O-GlcNAc transferase: 132722043.
  UDP-D-glucose + [Protein]-L-serine <=> UDP + G13051 (R09315, EC 2.4.1.376). Catalysed by EGF-domain serine glucosyl/xylosyltransferase: 132724668.
  UDP-D-glucose + G13052 <=> UDP + G10981 (R09316, EC 2.4.1.-). Catalysed by UDP-glucose:O-linked fucose beta-1,3-glucosyltransferase: 132719106.
  UDP-D-xylose + G03532 <=> UDP + G10913 (R12637, EC 2.4.2.62). Catalysed by xylosyl alpha-1,3-xylosyltransferase: 132748362.

## Other genes on the map
  132727333: alpha-(1,3)-fucosyltransferase 10-like [K09669; EC 2.4.1.221]
  132739579: alpha-(1,3)-fucosyltransferase 10-like [K09669; EC 2.4.1.221]

This pathway is Other types of O-glycan biosynthesis - Ruditapes philippinarum (Manila clam).
KEGG pathway rphi00514
Class: Metabolism > Glycan biosynthesis and metabolism
